One subsystem of EMBL GEMs Desulfurella acetivorans A63, a genome-scale metabolic model of Desulfurella acetivorans A63: 5 reactions and 4 genes.
The model file names no subsystems; reactions are grouped by the subsystem or pathway that their identifiers have in BiGG, VMH, KEGG or MetaCyc, so a group may be only a fragment of its pathway.

1. 3-hydroxyacyl-CoA dehydratase (3-hydroxyisobutyryl-CoA) (mitochondria), EC 4.2.1.17
   H2O + 2-Methylprop-2-enoyl-CoA -> (S)-3-Hydroxyisobutyryl-CoA  (cytosol)

2. 2 Methylprop 2 enoyl CoA  2 Methylbut 2 enoyl CoA, EC 4.2.1.17
   H2O + Trans-2-Methylbut-2-enoyl-CoA <-> (S)-3-Hydroxy-2-methylbutyryl-CoA  (cytosol)
   Genes: WP_025392116.1 or WP_025392373.1

3. 3 hydroxyacyl CoA dehydrogenase  2 Methylacetoacetyl CoA, EC 1.1.1.35
   NAD+ + (S)-3-Hydroxy-2-methylbutyryl-CoA <-> H+ + NADH + 2-Methyl-3-acetoacetyl-CoA  (cytosol)
   Genes: WP_025391908.1

4. 2-Methylacetyl-CoA thiolase, EC 2.3.1.9
   CoA + 2-Methyl-3-acetoacetyl-CoA -> Acetyl-CoA + Propanoyl-CoA  (cytosol)
   Genes: WP_025391907.1

5. 2-oxoisovalerate dehydrogenase (acylating; 3-methyl-2-oxopentanoate), EC 1.2.1.25
   (S)-3-Methyl-2-oxopentanoate + CoA + NAD+ -> CO2 + NADH + 2-Methylbutanoyl-CoA  (cytosol)

Genes: WP_025392116.1, WP_025392373.1, WP_025391908.1, WP_025391907.1

Subsystem: Valine, leucine and isoleucine degradation